# DNA replication - Drosophila miranda
KEGG pathway dmn03030
Organism: Drosophila miranda (Eukaryotes > Animals > Insects > Diptera)
Genes are placed on KEGG's reference pathway by orthology. The organism may not use every step.
Class: Genetic Information Processing > Replication and repair

[Genes]
- mtSSB (108156136): single-stranded DNA-binding protein, mitochondrial [K03111]
- rnh1 (108160684): ribonuclease H1 [K03469; EC 3.1.26.4]
- 117193552: ribonuclease H1-like [K03469; EC 3.1.26.4]
- RpA-70 (108155933): replication protein A 70 kDa DNA-binding subunit [K07466]
- 108160006: proliferating cell nuclear antigen [K04802]
- 108160012: proliferating cell nuclear antigen [K04802]
- PCNA2 (108161341): proliferating cell nuclear antigen [K04802]
- 117193688: proliferating cell nuclear antigen-like [K04802]
- 117193689: proliferating cell nuclear antigen-like [K04802]
- Dna2 (108164057): DNA replication ATP-dependent helicase/nuclease DNA2 [K10742; EC 5.6.2.3, 3.1.-.-]
- 108158782: flap endonuclease 1 [K04799; EC 3.1.-.-]
- 117194025: flap endonuclease 1-like [K04799; EC 3.1.-.-]
- DNApol-alpha180 (108156408): DNA polymerase alpha catalytic subunit [K02320; EC 2.7.7.7]
- DNApol-alpha73 (108155734): DNA polymerase alpha subunit B [K02321]
- DNApol-alpha50 (108151356): DNA primase small subunit [K02684; EC 2.7.7.102]
- Prim2 (108152723): DNA primase large subunit [K02685]
- PolD1 (108152599): DNA polymerase delta catalytic subunit [K02327; EC 2.7.7.7]
- PolD2 (108151054): DNA polymerase delta small subunit [K02328]
- PolD3 (108163843): nucleolar protein dao-5 [K03504]
- DNApol-epsilon255 (108156172): DNA polymerase epsilon catalytic subunit A [K02324; EC 2.7.7.7]
- DNApol-epsilon58 (108153268): DNA polymerase epsilon subunit 2 [K02325; EC 2.7.7.7]
- Chrac-14 (108162336): DNA polymerase epsilon subunit 3 [K02326; EC 2.7.7.7]
- PolE4 (108159702): DNA polymerase epsilon subunit 4 [K03506; EC 2.7.7.7]
- 117192696: DNA polymerase epsilon subunit 4-like [K03506; EC 2.7.7.7]
- Mcm2 (108155929): DNA replication licensing factor Mcm2 [K02540; EC 5.6.2.3]
- Mcm3 (108163888): DNA replication licensing factor Mcm3 [K02541; EC 5.6.2.3]
- 108158096: LOW QUALITY PROTEIN: DNA replication licensing factor MCM4 [K02212; EC 5.6.2.3]
- 117188335: DNA replication licensing factor MCM4 [K02212; EC 5.6.2.3]
- Mcm5 (108155883): DNA replication licensing factor Mcm5 [K02209; EC 5.6.2.3]
- Mcm6 (108162406): DNA replication licensing factor Mcm6 [K02542; EC 5.6.2.3]
- Mcm7 (108152858): DNA replication licensing factor Mcm7 [K02210; EC 5.6.2.3]
- RPA2 (108162243): replication protein A 32 kDa subunit [K10739]
- RPA3 (108164531): replication protein A 14 kDa subunit A [K10740]
- 108154712: replication factor C subunit 1 isoform X1 [K10754]
- RfC4 (108152686): replication factor C subunit 2 [K10755]
- 108154846: replication factor C subunit 4 [K10755]
- RfC38 (108161635): replication factor C subunit 3 [K10756]
- RfC3 (108163007): replication factor C subunit 5 [K10756]
- 108161818: ribonuclease H2 subunit A [K10743; EC 3.1.26.4]
- 108153283: ribonuclease H2 subunit B [K10744]
- 108159626: uncharacterized protein LOC108159626 [K10745]
- 117192731: uncharacterized protein LOC117192731 [K10745]
- 117193068: uncharacterized protein LOC117193068 [K10745]
